Protein glycosylation in Piedraia hortae CBS 480.64

Class: Protein modification. Proteins placed by automatic annotation (unreviewed entries).

Member: UDP-N-acetylglucosamine--dolichyl-phosphate N-acetylglucosaminephosphotransferase (EC 2.7.8.15). Genes: K470DRAFT_208579 (A0A6A7CBA4)
  a di-trans,poly-cis-dolichyl phosphate + UDP-N-acetyl-alpha-D-glucosamine = an N-acetyl-alpha-D-glucosaminyl-diphospho-di-trans,poly-cis-dolichol + UMP [RHEA:13289]
Member: dolichyldiphosphatase (EC 3.6.1.43). Genes: K470DRAFT_259617 (A0A6A7BTN6)
  a di-trans,poly-cis-dolichyl diphosphate + H2O = a di-trans,poly-cis-dolichyl phosphate + phosphate + H(+) [RHEA:14385]
Member: dolichyl-phosphate-mannose--protein mannosyltransferase (EC 2.4.1.109). Genes: K470DRAFT_257085 (A0A6A7C1R4), K470DRAFT_213130 (A0A6A7C4I2)
  a di-trans,poly-cis-dolichyl beta-D-mannosyl phosphate + L-seryl-[protein] = 3-O-(alpha-D-mannosyl)-L-seryl-[protein] + a di-trans,poly-cis-dolichyl phosphate + H(+) [RHEA:17377]
  a di-trans,poly-cis-dolichyl beta-D-mannosyl phosphate + L-threonyl-[protein] = 3-O-(alpha-D-mannosyl)-L-threonyl-[protein] + a di-trans,poly-cis-dolichyl phosphate + H(+) [RHEA:53396]
Member: dolichyl-phosphate beta-D-mannosyltransferase (EC 2.4.1.83). Genes: K470DRAFT_258429 (A0A6A7BXG8)
  a di-trans,poly-cis-dolichyl phosphate + GDP-alpha-D-mannose = a di-trans,poly-cis-dolichyl beta-D-mannosyl phosphate + GDP [RHEA:21184]
Member: dolichyl-diphosphooligosaccharide--protein glycotransferase (EC 2.4.99.18). Genes: K470DRAFT_259145 (A0A6A7BV87)
  a di-trans,poly-cis-dolichyl diphosphooligosaccharide + L-asparaginyl-[protein] = N(4)-(oligosaccharide-(1->4)-N-acetyl-beta-D-glucosaminyl-(1->4)-N-acetyl-beta-D-glucosaminyl)-L-asparaginyl-[protein] + a di-trans,poly-cis-dolichyl diphosphate + H(+) [RHEA:22980]
Member: GDP-Man:Man2GlcNAc2-PP-dolichol alpha-1,6-mannosyltransferase (EC 2.4.1.257); GDP-Man:Man1GlcNAc2-PP-dolichol alpha-1,3-mannosyltransferase (EC 2.4.1.132). Genes: K470DRAFT_281764 (A0A6A7C2R8)
  an alpha-D-Man-(1->3)-beta-D-Man-(1->4)-beta-D-GlcNAc-(1->4)-alpha-D-GlcNAc-diphospho-di-trans,poly-cis-dolichol + GDP-alpha-D-mannose = an alpha-D-Man-(1->3)-[alpha-D-Man-(1->6)]-beta-D-Man-(1->4)-beta-D-GlcNAc-(1->4)-alpha-D-GlcNAc-diphospho-di-trans,poly-cis-dolichol + GDP + H(+) [RHEA:29519]
  a beta-D-Man-(1->4)-beta-D-GlcNAc-(1->4)-alpha-D-GlcNAc-diphospho-di-trans,poly-cis-dolichol + GDP-alpha-D-mannose = an alpha-D-Man-(1->3)-beta-D-Man-(1->4)-beta-D-GlcNAc-(1->4)-alpha-D-GlcNAc-diphospho-di-trans,poly-cis-dolichol + GDP + H(+) [RHEA:29515]
Member: GDP-Man:Man3GlcNAc2-PP-dolichol alpha-1,2-mannosyltransferase (EC 2.4.1.131). Genes: K470DRAFT_279873 (A0A6A7C9X0)
  an alpha-D-Man-(1->3)-[alpha-D-Man-(1->6)]-beta-D-Man-(1->4)-beta-D-GlcNAc-(1->4)-alpha-D-GlcNAc-diphospho-di-trans,poly-cis-dolichol + 2 GDP-alpha-D-mannose = an alpha-D-Man-(1->2)-alpha-D-Man-(1->2)-alpha-D-Man-(1->3)-[alpha-D-Man-(1->6)]-beta-D-Man-(1->4)-beta-D-GlcNAc-(1->4)-alpha-D-GlcNAc-diphospho-di-trans,poly-cis-dolichol + 2 GDP + 2 H(+) [RHEA:29523]
Member: dolichyl-P-Man:Man5GlcNAc2-PP-dolichol alpha-1,3-mannosyltransferase (EC 2.4.1.258). Genes: K470DRAFT_214141 (A0A6A7C2L4)
  an alpha-D-Man-(1->2)-alpha-D-Man-(1->2)-alpha-D-Man-(1->3)-[alpha-D-Man-(1->6)]-beta-D-Man-(1->4)-beta-D-GlcNAc-(1->4)-alpha-D-GlcNAc-diphospho-di-trans,poly-cis-dolichol + a di-trans,poly-cis-dolichyl beta-D-mannosyl phosphate = an alpha-D-Man-(1->2)-alpha-D-Man-(1->2)-alpha-D-Man-(1->3)-[alpha-D-Man-(1->3)-alpha-D-Man-(1->6)]-beta-D-Man-(1->4)-beta-D-GlcNAc-(1->4)-alpha-D-GlcNAc-diphospho-di-trans,poly-cis-dolichol + a di-trans,poly-cis-dolichyl phosphate + H(+) [RHEA:29527]
Member: dolichyl-P-Man:Man7GlcNAc2-PP-dolichol alpha-1,6-mannosyltransferase (EC 2.4.1.260). Genes: K470DRAFT_222878 (A0A6A7BT65)
  an alpha-D-Man-(1->2)-alpha-D-Man-(1->2)-alpha-D-Man-(1->3)-[alpha-D-Man-(1->2)-alpha-D-Man-(1->3)-alpha-D-Man-(1->6)]-beta-D-Man-(1->4)-beta-D-GlcNAc-(1->4)-alpha-D-GlcNAc-diphospho-di-trans,poly-cis-dolichol + a di-trans,poly-cis-dolichyl beta-D-mannosyl phosphate = an alpha-D-Man-(1->2)-alpha-D-Man-(1->2)-alpha-D-Man-(1->3)-[alpha-D-Man-(1->2)-alpha-D-Man-(1->3)-[alpha-D-Man-(1->6)]-alpha-D-Man-(1->6)]-beta-D-Man-(1->4)-beta-D-GlcNAc-(1->4)-alpha-D-GlcNAc-diphospho-di-trans,poly-cis-dolichol + a di-trans,poly-cis-dolichyl phosphate + H(+) [RHEA:29535]
Member: dolichyl-P-Glc:Glc2Man9GlcNAc2-PP-dolichol alpha-1,2-glucosyltransferase (EC 2.4.1.256). Genes: K470DRAFT_254551 (A0A6A7CAW8)
  an alpha-D-Glc-(1->3)-alpha-D-Glc-(1->3)-alpha-D-Man-(1->2)-alpha-D-Man-(1->2)-alpha-D-Man-(1->3)-[alpha-D-Man-(1->2)-alpha-D-Man-(1->3)-[alpha-D-Man-(1->2)-alpha-D-Man-(1->6)]-alpha-D-Man-(1->6)]-beta-D-Man-(1->4)-beta-D-GlcNAc-(1->4)-alpha-D-GlcNAc-diphospho-di-trans,poly-cis-dolichol + a di-trans,poly-cis-dolichyl beta-D-glucosyl phosphate = a alpha-D-Glc-(1->2)-alpha-D-Glc-(1->3)-alpha-D-Glc-(1->3)-alpha-D-Man-(1->2)-alpha-D-Man-(1->2)-alpha-D-Man-(1->3)-[alpha-D-Man-(1->2)-alpha-D-Man-(1->3)-[alpha-D-Man-(1->2)-alpha-D-Man-(1->6)]-alpha-D-Man-(1->6)]-beta-D-Man-(1->4)-beta-D-GlcNAc-(1->4)-alpha-D-GlcNAc-diphospho-di-trans,poly-cis-dolichol + a di-trans,poly-cis-dolichyl phosphate + H(+) [RHEA:29543]
Member: dolichyl-P-Glc:Glc1Man9GlcNAc2-PP-dolichol alpha-1,3-glucosyltransferase (EC 2.4.1.265). Genes: K470DRAFT_256013 (A0A6A7C549)
  an alpha-D-Glc-(1->3)-alpha-D-Man-(1->2)-alpha-D-Man-(1->2)-alpha-D-Man-(1->3)-[alpha-D-Man-(1->2)-alpha-D-Man-(1->3)-[alpha-D-Man-(1->2)-alpha-D-Man-(1->6)]-alpha-D-Man-(1->6)]-beta-D-Man-(1->4)-beta-D-GlcNAc-(1->4)-alpha-D-GlcNAc-diphospho-di-trans,poly-cis-dolichol + a di-trans,poly-cis-dolichyl beta-D-glucosyl phosphate = an alpha-D-Glc-(1->3)-alpha-D-Glc-(1->3)-alpha-D-Man-(1->2)-alpha-D-Man-(1->2)-alpha-D-Man-(1->3)-[alpha-D-Man-(1->2)-alpha-D-Man-(1->3)-[alpha-D-Man-(1->2)-alpha-D-Man-(1->6)]-alpha-D-Man-(1->6)]-beta-D-Man-(1->4)-beta-D-GlcNAc-(1->4)-alpha-D-GlcNAc-diphospho-di-trans,poly-cis-dolichol + a di-trans,poly-cis-dolichyl phosphate + H(+) [RHEA:31307]
Member: ditrans,polycis-polyprenyl diphosphate synthase [(2E,6E)-farnesyl diphosphate specific] (EC 2.5.1.87). Genes: K470DRAFT_222088 (A0A6A7BSJ5)
  n isopentenyl diphosphate + (2E,6E)-farnesyl diphosphate = a di-trans,poly-cis-polyprenyl diphosphate + n diphosphate [RHEA:53008]
Member: dolichyl-phosphate-mannose--protein mannosyltransferase (EC 2.4.1.109). Genes: K470DRAFT_282820 (A0A6A7BV59)
  a di-trans,poly-cis-dolichyl beta-D-mannosyl phosphate + L-threonyl-[protein] = 3-O-(alpha-D-mannosyl)-L-threonyl-[protein] + a di-trans,poly-cis-dolichyl phosphate + H(+) [RHEA:53396]
  a di-trans,poly-cis-dolichyl beta-D-mannosyl phosphate + L-seryl-[protein] = 3-O-(alpha-D-mannosyl)-L-seryl-[protein] + a di-trans,poly-cis-dolichyl phosphate + H(+) [RHEA:17377]
Member: mannosyl-oligosaccharide 1,2-alpha-mannosidase (EC 3.2.1.113). Genes: K470DRAFT_267268 (A0A6A7CBK4)
  N(4)-(alpha-D-Man-(1->2)-alpha-D-Man-(1->2)-alpha-D-Man-(1->3)-[alpha-D-Man-(1->2)-alpha-D-Man-(1->3)-[alpha-D-Man-(1->2)-alpha-D-Man-(1->6)]-alpha-D-Man-(1->6)]-beta-D-Man-(1->4)-beta-D-GlcNAc-(1->4)-beta-D-GlcNAc)-L-asparaginyl-[protein] (N-glucan mannose isomer 9A1,2,3B1,2,3) + 4 H2O = N(4)-(alpha-D-Man-(1->3)-[alpha-D-Man-(1->3)-[alpha-D-Man-(1->6)]-alpha-D-Man-(1->6)]-beta-D-Man-(1->4)-beta-D-GlcNAc-(1->4)-beta-D-GlcNAc)-L-asparaginyl-[protein] (N-glucan mannose isomer 5A1,2) + 4 beta-D-mannose [RHEA:56008]
  N(4)-(alpha-D-Man-(1->2)-alpha-D-Man-(1->2)-alpha-D-Man-(1->3)-[alpha-D-Man-(1->3)-[alpha-D-Man-(1->2)-alpha-D-Man-(1->6)]-alpha-D-Man-(1->6)]-beta-D-Man-(1->4)-beta-D-GlcNAc-(1->4)-beta-D-GlcNAc)-L-asparaginyl-[protein] (N-glucan mannose isomer 8A1,2,3B1,3) + 3 H2O = N(4)-(alpha-D-Man-(1->3)-[alpha-D-Man-(1->3)-[alpha-D-Man-(1->6)]-alpha-D-Man-(1->6)]-beta-D-Man-(1->4)-beta-D-GlcNAc-(1->4)-beta-D-GlcNAc)-L-asparaginyl-[protein] (N-glucan mannose isomer 5A1,2) + 3 beta-D-mannose [RHEA:56028]
Member: mannosyl-oligosaccharide 1,2-alpha-mannosidase (EC 3.2.1.113). Genes: K470DRAFT_254819 (A0A6A7C7Y5), K470DRAFT_274315 (A0A6A7C8K7)
  N(4)-(alpha-D-Man-(1->2)-alpha-D-Man-(1->2)-alpha-D-Man-(1->3)-[alpha-D-Man-(1->3)-[alpha-D-Man-(1->2)-alpha-D-Man-(1->6)]-alpha-D-Man-(1->6)]-beta-D-Man-(1->4)-beta-D-GlcNAc-(1->4)-beta-D-GlcNAc)-L-asparaginyl-[protein] (N-glucan mannose isomer 8A1,2,3B1,3) + 3 H2O = N(4)-(alpha-D-Man-(1->3)-[alpha-D-Man-(1->3)-[alpha-D-Man-(1->6)]-alpha-D-Man-(1->6)]-beta-D-Man-(1->4)-beta-D-GlcNAc-(1->4)-beta-D-GlcNAc)-L-asparaginyl-[protein] (N-glucan mannose isomer 5A1,2) + 3 beta-D-mannose [RHEA:56028]
  N(4)-(alpha-D-Man-(1->2)-alpha-D-Man-(1->2)-alpha-D-Man-(1->3)-[alpha-D-Man-(1->2)-alpha-D-Man-(1->3)-[alpha-D-Man-(1->2)-alpha-D-Man-(1->6)]-alpha-D-Man-(1->6)]-beta-D-Man-(1->4)-beta-D-GlcNAc-(1->4)-beta-D-GlcNAc)-L-asparaginyl-[protein] (N-glucan mannose isomer 9A1,2,3B1,2,3) + 4 H2O = N(4)-(alpha-D-Man-(1->3)-[alpha-D-Man-(1->3)-[alpha-D-Man-(1->6)]-alpha-D-Man-(1->6)]-beta-D-Man-(1->4)-beta-D-GlcNAc-(1->4)-beta-D-GlcNAc)-L-asparaginyl-[protein] (N-glucan mannose isomer 5A1,2) + 4 beta-D-mannose [RHEA:56008]
Member: polyprenal reductase (EC 1.3.1.94). Genes: K470DRAFT_259955 (A0A6A7BUW1)
  a di-trans,poly-cis-dolichal + NADP(+) = a di-trans,poly-cis-polyprenal + NADPH + H(+) [RHEA:80727]
Other members. Genes: K470DRAFT_260684 (A0A6A7BQN5), K470DRAFT_283531 (A0A6A7BS91), K470DRAFT_237110 (A0A6A7BSE5), K470DRAFT_259498 (A0A6A7BTX1), K470DRAFT_272215 (A0A6A7BU07), K470DRAFT_251182 (A0A6A7BUP4), K470DRAFT_259168 (A0A6A7BVB7), K470DRAFT_259386 (A0A6A7BVZ0), K470DRAFT_281018 (A0A6A7C3G9), K470DRAFT_243460 (A0A6A7C465), K470DRAFT_154087 (A0A6A7C633), K470DRAFT_255902 (A0A6A7C6C8), K470DRAFT_289081 (A0A6A7C7S2)
